A KEGG organism pathway
Organism: Methylobacterium tardum (Prokaryotes > Bacteria > Alphaproteobacteria > Methylobacterium)
The steps and any description are KEGG's general ones. This genome's genes are matched to them by orthology.

## Reaction sequence 1
1. D-Glucose 1-phosphate => dTDP-glucose. dTTP + D-Glucose 1-phosphate <=> Diphosphate + dTDP-glucose (R02328, EC 2.7.7.24). Catalysed by glucose-1-phosphate thymidylyltransferase: rfbA (M6G65_02160).
2. dTDP-glucose => dTDP-4-oxo-6-deoxy-D-glucose. dTDP-glucose <=> dTDP-4-oxo-6-deoxy-D-glucose + H2O (R06513, EC 4.2.1.46). Catalysed by dTDP-glucose 4,6-dehydratase: rfbB (M6G65_02150).
3. dTDP-4-oxo-6-deoxy-D-glucose <=> dTDP-4-dehydro-beta-L-rhamnose (R06514, EC 5.1.3.13). Catalysed by dTDP-4-dehydrorhamnose 3,5-epimerase: rfbC (M6G65_02145).
4. dTDP-4-dehydro-beta-L-rhamnose => dTDP-L-rhamnose. dTDP-L-rhamnose + NADP+ <=> dTDP-4-dehydro-beta-L-rhamnose + NADPH + H+ (R02777, EC 1.1.1.133). Catalysed by dTDP-4-dehydrorhamnose reductase: rfbD (M6G65_02155), M6G65_05415.

## Reaction sequence 2
1. D-Fructose 6-phosphate => D-Mannose 6-phosphate. D-Mannose 6-phosphate <=> D-Fructose 6-phosphate (R00772, EC 5.3.1.8). Catalysed by mannose-1-phosphate guanylyltransferase / mannose-6-phosphate isomerase: M6G65_05330, M6G65_30355.
2. D-Mannose 6-phosphate <=> D-Mannose 1-phosphate (R01818, EC 5.4.2.8). Catalysed by phosphomannomutase: M6G65_05075, M6G65_09970.
3. D-Mannose 1-phosphate <=> GDP-mannose. GTP + D-Mannose 1-phosphate <=> Diphosphate + GDP-mannose (R00885, EC 2.7.7.13). Catalysed by mannose-1-phosphate guanylyltransferase / mannose-6-phosphate isomerase: M6G65_05330, M6G65_30355.
4. GDP-mannose => GDP-4-dehydro-6-deoxy-D-mannose. GDP-mannose <=> GDP-4-dehydro-6-deoxy-D-mannose + H2O (R00888, EC 4.2.1.47). Catalysed by GDPmannose 4,6-dehydratase: gmd (M6G65_00910), gmd (M6G65_05340).
5. GDP-4-dehydro-6-deoxy-D-mannose => GDP-4-amino-4,6-dideoxy-alpha-D-mannose. GDP-4-amino-4,6-dideoxy-alpha-D-mannose + 2-Oxoglutarate <=> GDP-4-dehydro-6-deoxy-D-mannose + L-Glutamate (R10460, EC 2.6.1.102). Catalysed by perosamine synthetase: M6G65_08220.

## Reaction sequence 3
1. GDP-mannose => GDP-4-dehydro-6-deoxy-D-mannose. Reaction R00888 (gmd), as in step 4 of reaction sequence 2.
2. GDP-4-dehydro-6-deoxy-D-mannose => GDP-6-deoxy-D-mannose. GDP-6-deoxy-D-mannose + NAD+ <=> GDP-4-dehydro-6-deoxy-D-mannose + NADH + H+ (R03397, EC 1.1.1.281). Catalysed by GDP-4-dehydro-6-deoxy-D-mannose reductase: M6G65_05335, M6G65_05720, M6G65_20570. Alternatively: GDP-6-deoxy-D-mannose + NADP+ <=> GDP-4-dehydro-6-deoxy-D-mannose + NADPH + H+ (R03399, EC 1.1.1.281). Catalysed by GDP-4-dehydro-6-deoxy-D-mannose reductase: M6G65_05335, M6G65_05720, M6G65_20570.

## Reaction sequence 4 (genes listed for only part of it)
1. D-Ribulose 5-phosphate <=> D-Arabinose 5-phosphate. D-Arabinose 5-phosphate <=> D-Ribulose 5-phosphate (R01530, EC 5.3.1.13). Catalysed by arabinose-5-phosphate isomerase: M6G65_25030.
2. D-Arabinose 5-phosphate => 3-Deoxy-D-manno-octulosonate 8-phosphate. 3-Deoxy-D-manno-octulosonate 8-phosphate + Orthophosphate <=> Phosphoenolpyruvate + D-Arabinose 5-phosphate + H2O (R03254, EC 2.5.1.55). Catalysed by 2-dehydro-3-deoxyphosphooctonate aldolase (KDO 8-P synthase): kdsA (M6G65_03905).
3. 3-Deoxy-D-manno-octulosonate 8-phosphate => 3-Deoxy-D-manno-octulosonate. Reaction R03350. No gene is listed for this step.
4. 3-Deoxy-D-manno-octulosonate => CMP-3-deoxy-D-manno-octulosonate. CTP + 3-Deoxy-D-manno-octulosonate <=> Diphosphate + CMP-3-deoxy-D-manno-octulosonate (R03351, EC 2.7.7.38). Catalysed by 3-deoxy-manno-octulosonate cytidylyltransferase (CMP-KDO synthetase): M6G65_20340.

## Reaction sequence 5 (genes listed for only part of it)
1. UDP-N-acetyl-alpha-D-glucosamine => UDP-N-acetyl-2-amino-2-deoxy-D-glucuronate. UDP-N-acetyl-alpha-D-glucosamine + 2 NAD+ + H2O <=> UDP-N-acetyl-2-amino-2-deoxy-D-glucuronate + 2 NADH + 2 H+ (R00421, EC 1.1.1.136). Catalysed by UDP-N-acetyl-D-glucosamine/UDP-N-acetyl-D-galactosamine dehydrogenase: M6G65_10025.
2. UDP-N-acetyl-2-amino-2-deoxy-D-glucuronate <=> UDP-N-acetyl-D-galactosaminuronic acid. Reaction R08706. No gene is listed for this step.
3. From the substrate of step 1: UDP-N-acetyl-alpha-D-glucosamine => UDP-N-acetyl-D-galactosamine. Reaction R00418. No gene is listed for this step.
4. UDP-N-acetyl-D-galactosamine => UDP-N-acetyl-D-galactosaminuronic acid. UDP-N-acetyl-D-galactosamine + 2 NAD+ + H2O <=> UDP-N-acetyl-D-galactosaminuronic acid + 2 NADH + 2 H+ (R06894, EC 1.1.1.-). Catalysed by UDP-N-acetyl-D-glucosamine/UDP-N-acetyl-D-galactosamine dehydrogenase: M6G65_10025.

## Further reactions
  UDP-glucose => UDP-glucuronate. UDP-glucose + H2O + 2 NAD+ <=> UDP-glucuronate + 2 NADH + 2 H+ (R00286, EC 1.1.1.22). Catalysed by UDPglucose 6-dehydrogenase: M6G65_04850, M6G65_05580, M6G65_20110.
  CDP-3,6-dideoxy-D-glucose <=> CDP-3,6-dideoxy-D-mannose (R04266, EC 5.1.3.10). Catalysed by CDP-paratose 2-epimerase: M6G65_09140.
  UDP-2-acetamido-2,6-dideoxy-beta-L-talose <=> UDP-N-acetyl-beta-L-fucosamine (R10676, EC 5.1.3.28). Catalysed by UDP-N-acetyl-L-fucosamine synthase: M6G65_05405.
  GDP-4-dehydro-6-deoxy-D-mannose => GDP-L-fucose. GDP-L-fucose + NADP+ <=> GDP-4-dehydro-6-deoxy-D-mannose + NADPH + H+ (R05692, EC 1.1.1.271). Catalysed by GDP-L-fucose synthase: M6G65_05345, M6G65_16745.
  D-Glucose 1-phosphate <=> UDP-glucose. UTP + D-Glucose 1-phosphate <=> Diphosphate + UDP-glucose (R00289, EC 2.7.7.9). Catalysed by UTP--glucose-1-phosphate uridylyltransferase: M6G65_00195.
  N-Acetyl-alpha-D-glucosamine 1-phosphate => UDP-N-acetyl-alpha-D-glucosamine. UTP + N-Acetyl-alpha-D-glucosamine 1-phosphate <=> Diphosphate + UDP-N-acetyl-alpha-D-glucosamine (R00416, EC 2.7.7.23). Catalysed by bifunctional UDP-N-acetylglucosamine pyrophosphorylase / glucosamine-1-phosphate N-acetyltransferase: glmU (M6G65_01905).

Name of this pathway: O-Antigen nucleotide sugar biosynthesis - Methylobacterium tardum
KEGG pathway mtad00541
Class: Metabolism > Glycan biosynthesis and metabolism

## Modules complete in this genome
  dTDP-L-Rha biosynthesis, Glc-1P => dTDP-L-Rha (M00793)
  GDP-L-Fuc biosynthesis, GDP-Man => GDP-L-Fuc (M01016)
  GDP-D-Rha4N biosynthesis, Fru-6P => GDP-D-Rha4N (M01006)
  GDP-D-Rha biosynthesis, GDP-Man => GDP-D-Rha (M01018)
